Pcdhga9
Organism: Mus musculus (translated from human by orthology)
Identifier: Q91XX9

Regulation collected from pathway and interaction resources:
Pcdhga9 acts on Pcdhga9 [CellChatDB; PMID 32694982, 35253643]
Pcdha2 activates Pcdhga9 [SIGNOR; PMID 16697637]
Pcdha9 (Protocadherin alpha-9) activates Pcdhga9 [SIGNOR; PMID 16697637]
Ar (Androgen receptor) regulates transcription of Pcdhga9 [HTRIdb; PMID 20610535]